Pathway: O-Antigen nucleotide sugar biosynthesis - Bacillus smithii
KEGG pathway bsm00541
Organism: Bacillus smithii (Prokaryotes > Bacteria > Bacilli > Bacillus)
The steps and any description are KEGG's general ones. This genome's genes are matched to them by orthology.
Class: Metabolism > Glycan biosynthesis and metabolism

UDP-ManNAcA biosynthesis, UDP-GlcNAc => UDP-ManNAcA (module M01014, complete in this genome):
1. UDP-N-acetyl-alpha-D-glucosamine <=> UDP-N-acetyl-D-mannosamine (R00420, EC 5.1.3.14). Catalysed by UDP-N-acetylglucosamine 2-epimerase (non-hydrolysing): BSM4216_3665.
2. UDP-N-acetyl-D-mannosamine => UDP-N-acetyl-D-mannosaminouronate. UDP-N-acetyl-D-mannosamine + 2 NAD+ + H2O <=> UDP-N-acetyl-D-mannosaminouronate + 2 NADH + 2 H+ (R03317, EC 1.1.1.336). Catalysed by UDP-N-acetyl-D-mannosaminuronic acid dehydrogenase: BSM4216_3571.

Further reactions:
- UDP-N-acetyl-alpha-D-glucosamine => UDP-2-acetamido-2,6-dideoxy-beta-L-arabino-hexos-4-ulose. UDP-N-acetyl-alpha-D-glucosamine <=> UDP-2-acetamido-2,6-dideoxy-beta-L-arabino-hexos-4-ulose + H2O (R09697, EC 4.2.1.115). Catalysed by UDP-N-acetylglucosamine 4,6-dehydratase: BSM4216_3298.
- UDP-glucose => UDP-glucuronate. UDP-glucose + H2O + 2 NAD+ <=> UDP-glucuronate + 2 NADH + 2 H+ (R00286, EC 1.1.1.22). Catalysed by UDPglucose 6-dehydrogenase: BSM4216_2126.
- D-Glucose 1-phosphate <=> UDP-glucose. UTP + D-Glucose 1-phosphate <=> Diphosphate + UDP-glucose (R00289, EC 2.7.7.9). Catalysed by UTP--glucose-1-phosphate uridylyltransferase: BSM4216_0663, BSM4216_1291, BSM4216_2127.
- N-Acetyl-alpha-D-glucosamine 1-phosphate => UDP-N-acetyl-alpha-D-glucosamine. UTP + N-Acetyl-alpha-D-glucosamine 1-phosphate <=> Diphosphate + UDP-N-acetyl-alpha-D-glucosamine (R00416, EC 2.7.7.23). Catalysed by bifunctional UDP-N-acetylglucosamine pyrophosphorylase / glucosamine-1-phosphate N-acetyltransferase: BSM4216_0057.

Modules complete in this genome:
- UDP-ManNAcA biosynthesis, UDP-GlcNAc => UDP-ManNAcA (M01014)
